Polypeptide chain elongation in Drechslerella stenobrocha 248

Class: Protein biosynthesis. Proteins placed by automatic annotation (unreviewed entries).

Other members. Genes: MEF1 (DRE_06562, W7HKZ7)
